# Homologous recombination - Pseudomonas kielensis
KEGG pathway pkj03440
Organism: Pseudomonas kielensis (Prokaryotes > Bacteria > other Gammaproteobacteria > Pseudomonas)
The steps and any description are KEGG's general ones. This genome's genes are matched to them by orthology.
Class: Genetic Information Processing > Replication and repair

[Genes]
recJ (Q1W70_05095): single-stranded-DNA-specific exonuclease RecJ [K07462; EC 3.1.-.-]
Q1W70_13305: single-stranded DNA-binding protein [K03111]
recF (Q1W70_10045): DNA replication/repair protein RecF [K03629]
recO (Q1W70_05240): DNA repair protein RecO [K03584]
recR (Q1W70_19255): recombination mediator RecR [K06187]
recA (Q1W70_04615): recombinase RecA [K03553]
polA (Q1W70_09685): DNA polymerase I [K02335; EC 2.7.7.7]
ruvA (Q1W70_16500): Holliday junction branch migration protein RuvA [K03550]
ruvC (Q1W70_16495): crossover junction endodeoxyribonuclease RuvC [K01159; EC 3.1.21.10]
recG (Q1W70_10840): ATP-dependent DNA helicase RecG [K03655; EC 5.6.2.4]
recB (Q1W70_06810): exodeoxyribonuclease V subunit beta [K03582; EC 3.1.11.5]
recC (Q1W70_06815): exodeoxyribonuclease V subunit gamma [K03583; EC 3.1.11.5]
recD (Q1W70_06805): exodeoxyribonuclease V subunit alpha [K03581; EC 3.1.11.5]
dnaE (Q1W70_04720): DNA polymerase III subunit alpha [K02337; EC 2.7.7.7]
dnaN (Q1W70_10050): DNA polymerase III subunit beta [K02338; EC 2.7.7.7]
dnaX (Q1W70_19240): DNA polymerase III subunit gamma/tau [K02343; EC 2.7.7.7]
holA (Q1W70_13695): DNA polymerase III subunit delta [K02340; EC 2.7.7.7]
Q1W70_02165: DNA polymerase III subunit delta' [K02341; EC 2.7.7.7]
Q1W70_00465: 3'-5' exonuclease [K02342; EC 2.7.7.7]
Q1W70_12560: 3'-5' exonuclease [K02342; EC 2.7.7.7]
Q1W70_13840: 3'-5' exonuclease [K02342; EC 2.7.7.7]
dnaQ (Q1W70_24405): DNA polymerase III subunit epsilon [K02342; EC 2.7.7.7]
Q1W70_05280: DNA polymerase III subunit chi [K02339; EC 2.7.7.7]
Q1W70_08340: primosomal protein N' [K04066; EC 5.6.2.4]
